EMBL GEMs Knoellia flava TL1: Central Metabolism
Organism: Knoellia flava TL1
4 reactions and 10 genes.
The model file names no subsystems; reactions are grouped by the subsystem or pathway that their identifiers have in BiGG, VMH, KEGG or MetaCyc, so a group may be only a fragment of its pathway.

1. Inositol 2-dehydrogenase (INS2D), EC 1.1.1.18
   Myo-Inositol + NAD+ => H+ + NADH + 2-Inosose  (cytosol)
   Genes: WP_035947319.1 or WP_035947322.1 or WP_035948452.1

2. 3-oxoacid CoA-transferase (Succinyl-CoA: acetoacetate) (OCOAT1), EC 2.8.3.5
   Acetoacetate + Succinyl-CoA => Acetoacetyl-CoA + Succinate  (cytosol)
   Genes: WP_084100493.1 or (WP_035948437.1 and WP_035948439.1)

3. Fumarate reductase / succinate dehydrogenase (irreversible) (periplasmic, membrane potential dissipating) (FRD2rpp)
   Menaquinone 8 [cytosol] + Succinate [cytosol] + 2 H+ [periplasm] => Fumarate [cytosol] + 2 H+ [cytosol] + Menaquinol 8 [cytosol]
   Genes: WP_035948689.1 and WP_035948692.1 and WP_035948694.1

4. Pyruvate,phosphate dikinase. (PPDK), EC 2.7.9.1
   ATP + Phosphate + Pyruvate => AMP + H+ + Phosphoenolpyruvate + Diphosphate  (cytosol)
   Genes: WP_052117186.1